Organism: Tardiphaga robiniae. Proteins placed by automatic annotation (unreviewed entries).

Sub-pathway: pyridoxal 5'-phosphate from pyridoxine 5'-phosphate
Step 1 of 1: pyridoxal 5'-phosphate synthase (EC 1.4.3.5). Genes: pdxH (A4A58_09845, A0A163YMS6)
  pyridoxine 5'-phosphate + O2 = pyridoxal 5'-phosphate + H2O2 [RHEA:15149]
  pyridoxamine 5'-phosphate + O2 + H2O = pyridoxal 5'-phosphate + H2O2 + NH4(+) [RHEA:15817]

Pathway: pyridoxal 5'-phosphate salvage (cofactor metabolism) in Tardiphaga robiniae.
